Biotin biosynthesis in Vreelandella sedimenti

Class: Cofactor biosynthesis. Proteins placed by automatic annotation (unreviewed entries).

Sub-pathway: 7,8-diaminononanoate from 8-amino-7-oxononanoate (SAM route)
Step 1 of 1: adenosylmethionine--8-amino-7-oxononanoate transaminase (EC 2.6.1.62). Genes: bioA (HZU72_09010, A0A7Z0SMV3)
  (8S)-8-amino-7-oxononanoate + S-adenosyl-L-methionine = S-adenosyl-4-methylsulfanyl-2-oxobutanoate + (7R,8S)-7,8-diammoniononanoate [RHEA:16861]

Sub-pathway: biotin from 7,8-diaminononanoate
Step 1 of 2: dethiobiotin synthase (EC 6.3.3.3). Genes: bioD (HZU72_09005, A0A7Z0SLJ2)
  (7R,8S)-7,8-diammoniononanoate + CO2 + ATP = (4R,5S)-dethiobiotin + ADP + phosphate + 3 H(+) [RHEA:15805]
Step 2 of 2: biotin synthase (EC 2.8.1.6). Genes: bioB (HZU72_08985, A0A7Z0N6Y8)
  (4R,5S)-dethiobiotin + (sulfur carrier)-SH + 2 reduced [2Fe-2S]-[ferredoxin] + 2 S-adenosyl-L-methionine = (sulfur carrier)-H + biotin + 2 5'-deoxyadenosine + 2 L-methionine + 2 oxidized [2Fe-2S]-[ferredoxin] [RHEA:22060]

Not placed at a step:
Member: malonyl-[acyl-carrier protein] O-methyltransferase (EC 2.1.1.197). Genes: bioC (HZU72_09000, A0A7Z0SN30)
  malonyl-[ACP] + S-adenosyl-L-methionine = malonyl-[ACP] methyl ester + S-adenosyl-L-homocysteine [RHEA:17105]
Member: 8-amino-7-oxononanoate synthase (EC 2.3.1.47). Genes: bioF (HZU72_08990, A0A7Z0N7F4)
  6-carboxyhexanoyl-[ACP] + L-alanine + H(+) = (8S)-8-amino-7-oxononanoate + holo-[ACP] + CO2 [RHEA:42288]
